Organism: Triticum dicoccoides
Source: MapMan bin assignment (PLAZA 5.0)

Genes assigned to this bin (2):
- TRIDC2AG024280
- LOC119276938 (proteasome subunit alpha type-2-like)

MapMan bin: Protein homeostasis > ubiquitin-proteasome system > 26S proteasome > 20S core particle > alpha-type components > component alpha type-2
Identifier: 19.2.5.1.1.2
Parent bin: Protein homeostasis > ubiquitin-proteasome system > 26S proteasome > 20S core particle > alpha-type components
